Organism: Chryseobacterium aquaticum. Proteins placed by automatic annotation (unreviewed entries).

Sub-pathway: N-formimidoyl-L-glutamate from L-histidine
Step 1 of 3: histidine ammonia-lyase (EC 4.3.1.3). Genes: AR438_13775 (A0A0Q3HQX5)
  L-histidine = trans-urocanate + NH4(+) [RHEA:21232]
Step 2 of 3: urocanate hydratase (EC 4.2.1.49). Genes: AR438_07155 (A0A0Q3HS71)
  4-imidazolone-5-propanoate = trans-urocanate + H2O [RHEA:13101]

Sub-pathway: L-glutamate from N-formimidoyl-L-glutamate (hydrolase route)
Step 1 of 1: formimidoylglutamase (EC 3.5.3.8). Genes: hutG (AR438_06335, A0A0Q3HU87)
  N-formimidoyl-L-glutamate + H2O = formamide + L-glutamate [RHEA:22492]

Pathway: L-histidine degradation into L-glutamate (amino-acid degradation) in Chryseobacterium aquaticum.
